L-arabinose degradation via L-ribulose in Anaerocolumna aminovalerica

Class: Carbohydrate degradation. Proteins placed by automatic annotation (unreviewed entries).

Sub-pathway: D-xylulose 5-phosphate from L-arabinose (bacterial route)
Step 1 of 3: L-arabinose isomerase (EC 5.3.1.4). Genes: araA (SAMN04489757_10430, A0A1I5CVP4)
  beta-L-arabinopyranose = L-ribulose [RHEA:14821]
Step 2 of 3: ribulokinase (EC 2.7.1.16). Genes: araB (SAMN04489757_10431, A0A1I5CUT5)
  D-ribulose + ATP = D-ribulose 5-phosphate + ADP + H(+) [RHEA:17601]
  L-ribulose + ATP = L-ribulose 5-phosphate + ADP + H(+) [RHEA:22072]
